Butanoate metabolism in Virgibacillus proomii V P
Subsystem of EMBL GEMs Virgibacillus proomii V P, a genome-scale metabolic model of Virgibacillus proomii V P. It holds 6 reactions and 7 genes.
The model file names no subsystems; reactions are grouped by the subsystem or pathway that their identifiers have in BiGG, VMH, KEGG or MetaCyc, so a group may be only a fragment of its pathway.

reaction | equation | compartment | EC | gene rule | PMID
R R  butanediol dehydrogenase | Nicotinamide adenine dinucleotide + R R 2 3 Butanediol ⇌ H+ + Nicotinamide adenine dinucleotide - reduced + R Acetoin | cytosol | 1.1.1.4 | WP_077320217.1 | -
Acetoin dehydrogenase | Nicotinamide adenine dinucleotide + R Acetoin → H+ + Nicotinamide adenine dinucleotide - reduced + Diacetyl | cytosol | 1.1.1.303 | WP_077319484.1 | -
Acetoin dehydrogenase | Nicotinamide adenine dinucleotide phosphate + R Acetoin → H+ + Nicotinamide adenine dinucleotide phosphate - reduced + Diacetyl | cytosol | - | WP_077319484.1 | -
Butyrate kinase | ATP + Butyrate (n-C4:0) → ADP + Butanoyl phosphate | cytosol | 2.7.2.7 | WP_077320762.1 | -
Phosphate butyryltransferase | Butanoyl-CoA + Phosphate ⇌ Coenzyme A + Butanoyl phosphate | cytosol | 2.3.1.19 | WP_077318925.1 or WP_077320766.1 | -
HCO3 equilibration reaction | CO2 + H2O ⇌ H+ + Bicarbonate | cytosol | 4.2.1.1 | WP_077317528.1 or WP_077318054.1 (can also be spontaneous) | -

Genes: WP_077319484.1, WP_077320217.1, WP_077320762.1, WP_077317528.1, WP_077318054.1, WP_077318925.1, WP_077320766.1